L-leucine biosynthesis in Altererythrobacter xiamenensis

Class: Amino-acid biosynthesis. Proteins placed by automatic annotation (unreviewed entries).

Sub-pathway: L-leucine from 3-methyl-2-oxobutanoate
Step 1 of 4: 2-isopropylmalate synthase (EC 2.3.3.13). Genes: leuA (SAMN06297468_2603, A0A1Y6FNE6)
  3-methyl-2-oxobutanoate + acetyl-CoA + H2O = (2S)-2-isopropylmalate + CoA + H(+) [RHEA:21524]
Step 2 of 4: 3-isopropylmalate dehydratase (EC 4.2.1.33). Genes: leuD (SAMN06297468_2055, A0A1Y6F8D7), leuC (SAMN06297468_2057, A0A1Y6FBR3)
  (2R,3S)-3-isopropylmalate = (2S)-2-isopropylmalate [RHEA:32287]
Step 3 of 4: 3-isopropylmalate dehydrogenase (EC 1.1.1.85). Genes: leuB (SAMN06297468_0213, A0A1Y6E8H5)
  (2R,3S)-3-isopropylmalate + NAD(+) = 4-methyl-2-oxopentanoate + CO2 + NADH [RHEA:32271]
Step 4 of 4: branched-chain-amino-acid transaminase (EC 2.6.1.42). Genes: SAMN06297468_0220 (A0A1Y6EFR9)
  L-leucine + 2-oxoglutarate = 4-methyl-2-oxopentanoate + L-glutamate [RHEA:18321]
  L-isoleucine + 2-oxoglutarate = (S)-3-methyl-2-oxopentanoate + L-glutamate [RHEA:24801]
  L-valine + 2-oxoglutarate = 3-methyl-2-oxobutanoate + L-glutamate [RHEA:24813]
